A KEGG organism pathway
Organism: Acidaminococcus intestini (Prokaryotes > Bacteria > other Bacillota > Acidaminococcus)
Derived from the reference map by orthology, which does not show that the pathway is active here.

Reactions
- Propanoyl-CoA <=> Propenoyl-CoA. Electron-transferring flavoprotein + Propanoyl-CoA <=> Reduced electron-transferring flavoprotein + Propenoyl-CoA (R04432, EC 1.3.8.1). Catalysed by butyryl-CoA dehydrogenase: Acin_0720.
- beta-Alanine => Pantothenate. ATP + (R)-Pantoate + beta-Alanine <=> AMP + Diphosphate + Pantothenate (R02473, EC 6.3.2.1). Catalysed by pantoate--beta-alanine ligase: panC (Acin_1267).
- L-Aspartate => beta-Alanine. L-Aspartate <=> beta-Alanine + CO2 (R00489, EC 4.1.1.11). Catalysed by aspartate 1-decarboxylase: panD (Acin_1268).
- 3-Ureidopropionate <=> beta-Alanine. 3-Ureidopropionate + H2O <=> beta-Alanine + CO2 + Ammonia (R00905, EC 3.5.1.6). Catalysed by beta-ureidopropionase / N-carbamoyl-L-amino-acid hydrolase: Acin_0712, Acin_2086.
- 3-Aminopropanal => beta-Alanine. 3-Aminopropanal + NAD+ + H2O <=> beta-Alanine + NADH + H+ (R00904, EC 1.2.1.3). Catalysed by aldehyde dehydrogenase (NAD+): Acin_0724, Acin_2364.
- 4-Aminobutyraldehyde => 4-Aminobutanoate. 4-Aminobutyraldehyde + NAD+ + H2O <=> 4-Aminobutanoate + NADH + H+ (R02549, EC 1.2.1.3). Catalysed by aldehyde dehydrogenase (NAD+): Acin_0724, Acin_2364.

Name of this pathway: beta-Alanine metabolism - Acidaminococcus intestini
KEGG pathway ain00410
Class: Metabolism > Metabolism of other amino acids
